External stimuli response > pathogen > defense mechanisms > systemic acquired resistance (SAR)
Lotus japonicus, MapMan bin assignment (PLAZA 5.0)

Identifier: 26.9.3.1
Parent bin: External stimuli response > pathogen > defense mechanisms
Child terms with annotated genes: External stimuli response > pathogen > defense mechanisms > systemic acquired resistance (SAR) > regulatory protein (NPR1) (1); External stimuli response > pathogen > defense mechanisms > systemic acquired resistance (SAR) > NPR1-interactive transcription factor (TGA) (5); External stimuli response > pathogen > defense mechanisms > systemic acquired resistance (SAR) > regulatory protein (SNI1) (1); External stimuli response > pathogen > defense mechanisms > systemic acquired resistance (SAR) > regulatory protein (CBP60/SARD) (10); External stimuli response > pathogen > defense mechanisms > systemic acquired resistance (SAR) > pipecolic acid metabolism (5)

External stimuli response > pathogen > defense mechanisms > systemic acquired resistance (SAR) > regulatory protein (NPR1) (1):
Lj6g0023749

External stimuli response > pathogen > defense mechanisms > systemic acquired resistance (SAR) > NPR1-interactive transcription factor (TGA) (5):
Lj1g0000157, Lj2g0022381, Lj3g0012798, Lj3g0024239, Lj5g0024607

External stimuli response > pathogen > defense mechanisms > systemic acquired resistance (SAR) > regulatory protein (SNI1) (1):
Lj4g0027541

External stimuli response > pathogen > defense mechanisms > systemic acquired resistance (SAR) > regulatory protein (CBP60/SARD) (10):
- Lj1g0019470
- Lj6g0009356
- Lj1g0013313
- Lj1g0022402
- Lj4g0003064
- Lj4g0024932
- Lj4g0010377
- Lj4g0015244
- Lj6g0001229
- Lj2g0017468

External stimuli response > pathogen > defense mechanisms > systemic acquired resistance (SAR) > pipecolic acid metabolism (5):
- Lj1g0024454
- Lj4g0014539
- Lj5g0014102
- Lj6g0004430
- Lj6g0027799
